Organism: Corethrella appendiculata. Proteins placed by automatic annotation (unreviewed entries).

Sub-pathway: pyruvate from L-alanine
Step 1 of 1: alanine transaminase (EC 2.6.1.2). Genes: U5ER68
  L-alanine + 2-oxoglutarate = pyruvate + L-glutamate [RHEA:19453]

Pathway: L-alanine degradation via transaminase pathway (amino-acid degradation) in Corethrella appendiculata.
